Sulfur relay system - Acetobacterium malicum subsp. dehalogenans
KEGG pathway amaj04122
Organism: Acetobacterium malicum subsp. dehalogenans (Prokaryotes > Bacteria > Clostridia > Acetobacterium)
Projected from a reference pathway through KEGG orthologs, so not all of it need apply to this organism.
Only part of this genome's gene assignments is listed here.
Class: Genetic Information Processing > Folding, sorting and degradation

Ubiquitin and ubiquitin-like proteins (Ubls) are signalling messengers that control many cellular functions, such as cell proliferation, apoptosis, and DNA repair. It is suggested that Ub-protein modification evolved from prokaryotic sulfurtransfer systems. Molybdenum cofactor (Moco) and thiamin are sulfur-containing cofactors whose biosynthesis includes a key sulfur transfer step that uses unique sulfur carrier proteins, MoaD and ThiS. Ubiquitin, MoaD, and ThiS are all structurally related proteins whose C-termini are activated through adenylation by homologous E1-like enzymes. s2T biosynthesis may share similar chemistry with Moco and thiamin synthesis. In Saccharomyces cerevisiae, Urm1 and Uba4 function as part of a ubl protein conjugation system, though they have sequence homology to bacterial sulfur-transfer enzymes and the ability to function in sulfur transfer.

Interactions and regulation (reference wiring, genes placed by orthology):
* ACIUZZ_12210 [iscS] activates thiI.

Genes:
* mnmA (ACIUZZ_01455): tRNA-uridine 2-sulfurtransferase [K00566; EC 2.8.1.13]
* mnmA (ACIUZZ_06305): tRNA-uridine 2-sulfurtransferase [K00566; EC 2.8.1.13]
* thiI (ACIUZZ_14160): tRNA uracil 4-sulfurtransferase [K03151; EC 2.8.1.4]
* thiS (ACIUZZ_00185): sulfur carrier protein [K03154]
* moaC (ACIUZZ_13570): cyclic pyranopterin monophosphate synthase [K03637; EC 4.6.1.17]
* moaA (ACIUZZ_13575): GTP 3',8-cyclase [K03639; EC 4.1.99.22]
* ACIUZZ_12210: cysteine desulfurase family protein [K04487; EC 2.8.1.7]
